A KEGG organism pathway
Organism: Theileria annulata (Eukaryotes > Protists > Alveolates > Apicomplexans)
The steps and any description are KEGG's general ones. This genome's genes are matched to them by orthology.

## Reactions
L-Glutamine => Carbamoyl phosphate. 2 ATP + L-Glutamine + HCO3- + H2O <=> 2 ADP + Orthophosphate + L-Glutamate + Carbamoyl phosphate (R00575, EC 6.3.5.5). Catalysed by carbamoyl-phosphate synthase: TA02545.
L-Glutamate <=> Ammonia. L-Glutamate + NAD+ + H2O <=> 2-Oxoglutarate + Ammonia + NADH + H+ (R00243, EC 1.4.1.2). Catalysed by glutamate dehydrogenase: TA11105.
L-Glutamine => Ammonia. L-Glutamine + H2O <=> L-Glutamate + Ammonia (R00256, EC 6.3.5.5). Catalysed by carbamoyl-phosphate synthase: TA02545.
2-Oxoglutarate => L-Glutamate. L-Aspartate + 2-Oxoglutarate <=> Oxaloacetate + L-Glutamate (R00355, EC 2.6.1.1). Catalysed by aspartate aminotransferase, cytoplasmic: TA12970.

The pathway described above: Arginine biosynthesis - Theileria annulata
KEGG pathway tan00220
Class: Metabolism > Amino acid metabolism
